Organism: Zea mays CML69
Source: MaizeGDB_E2P2_CML69 E2P2 pathway table (computationally predicted pathway/genome database)

Reactions in order:
1. L-tryptophan + dioxygen => N-Formyl-L-kynurenine (EC 1.13.11.11, 1.13.11.52)
   no enzyme is linked to this step in the database
2. N-Formyl-L-kynurenine + H2O => L-kynurenine + formate + H+ (EC 3.5.1.9)
   enzyme: arylformamidase, encoded by Zm00020ab209500, Zm00020ab237760, Zm00020ab311370
3. L-kynurenine + dioxygen + NADPH + H+ => 3-hydroxy-L-kynurenine + H2O + NADP+ (EC 1.14.13.9)
   enzyme: kynurenine 3-monooxygenase, encoded by Zm00020ab247350
4. 3-hydroxy-L-kynurenine + H2O => H+ + 3-hydroxyanthranilate + L-alanine (EC 3.7.1.3)
   no enzyme is linked to this step in the database
5. 3-hydroxyanthranilate + dioxygen => H+ + 2-amino-3-carboxymuconate-6-semialdehyde (EC 1.13.11.6)
   no enzyme is linked to this step in the database

Genes (4): Zm00020ab209500, Zm00020ab237760, Zm00020ab311370, Zm00020ab247350

The pathway described above is: L-tryptophan degradation to 2-amino-3-carboxymuconate semialdehyde

Identifier: PWY-5651
Pathway class: L-tryptophan Degradation
Linked pathways: 2-amino-3-carboxymuconate-6-semialdehyde -> NAD biosynthesis from 2-amino-3-carboxymuconate semialdehyde
Evidence in the reference record: computational

Summary (from the reference record of this pathway):
This upstream portion of tryptophan degradation is found in many eukaryotes (iincluding all metazoa) and some prokaryotes. The compound aminocarboxymuconate semialdehyde, at which this pathway ends, is a branching point: it can be processed via 2-oxoadipate to be completely degraded to acetyl-CoA and ammonia, it can be channeled to form quinolinate, a precursor for NAD, or, as is the case in certain bacteria, it can be degraded via 2-ketopentenoate.

In mammals this pathway occurs in the cytoplasm.
